Path2Models BMID000000140511: Glycosaminoglycan biosynthesis - chondroitin sulfate / dermatan sulfate
Organism: Taeniopygia guttata
7 reactions and 11 genes.
The model assigns no subsystems; reactions are grouped by the KEGG pathway of their KEGG reaction, so a group may be only a fragment of its pathway. Arrows are two-way because the pipeline did not curate directions.

1. MNXR59973_i, EC 2.4.1.175
   UDP + MNXM9291 <=> UDP-N-acetyl-alpha-D-galactosamine + MNXM9256  (intracellular)
   Genes: CHSY1 or CSGALNACT1 or CHSY3 or CHPF or CSGALNACT2
   KEGG R05932

2. MNXR59972_i, EC 2.4.1.226
   UDP + MNXM9256 <=> UDP-alpha-D-glucuronate(3-) + MNXM9285  (intracellular)
   Genes: CHSY1 or CHSY3 or CHPF or CHPF2
   KEGG R05931

3. MNXR59970_i, EC 2.4.1.174
   UDP + MNXM9285 <=> UDP-N-acetyl-alpha-D-galactosamine + 3-beta-D-Glucuronosyl-3-beta-D-galactosyl-4-beta-D-galactosyl-O-beta-D-xylosylprotein  (intracellular)
   Genes: CSGALNACT1 or CSGALNACT2
   KEGG R05929

4. MNXR59969_i, EC 2.4.1.134
   UDP + 3-beta-D-Galactosyl-4-beta-D-galactosyl-O-beta-D-xylosylprotein <=> UDP-alpha-D-galactose + MNXM9277  (intracellular)
   Genes: B3GALT6
   KEGG R05927

5. MNXR59968_i, EC 2.4.1.133
   UDP + MNXM9277 <=> UDP-alpha-D-galactose + D-Xylosylprotein  (intracellular)
   Genes: B4GALT7
   KEGG R05926

6. MNXR59967_i, EC 2.4.2.26
   H(+) + UDP + D-Xylosylprotein <=> UDP-alpha-D-xylose + Protein serine  (intracellular)
   Genes: XYLT2 or XYLT1
   KEGG R05925

7. Chondroitin-D-glucuronate 5-epimerase (MNXR15559_i), EC 5.1.3.19
   Chondroitin <=> Dermatan  (intracellular)
   Genes: DSE
   KEGG R04104

Genes: XYLT2, XYLT1, B4GALT7, CHSY1, CSGALNACT1, CHSY3, CHPF, CSGALNACT2, CHPF2, B3GALT6, DSE